Heme O biosynthesis in Streptosporangium canum

Class: Porphyrin-containing compound metabolism. Proteins placed by automatic annotation (unreviewed entries).

Sub-pathway: heme O from protoheme
Step 1 of 1: heme o synthase (EC 2.5.1.141). Genes: ctaB (SAMN05216275_10863, A0A1I3QM65)
  heme b + (2E,6E)-farnesyl diphosphate + H2O = Fe(II)-heme o + diphosphate [RHEA:28070]
